# Amino sugar and nucleotide sugar metabolism - Mycoavidus cysteinexigens
KEGG pathway mcys00520
Organism: Mycoavidus cysteinexigens (Prokaryotes > Bacteria > Betaproteobacteria > Mycoavidus)
The steps and any description are KEGG's general ones. This genome's genes are matched to them by orthology.
Class: Metabolism > Glycan biosynthesis and metabolism

## UDP-MurNAc biosynthesis, Fru-6P => UDP-MurNAc (module M00995, complete in this genome)
(1) D-Fructose 6-phosphate => D-Glucosamine 6-phosphate. L-Glutamine + D-Fructose 6-phosphate <=> L-Glutamate + D-Glucosamine 6-phosphate (R00768, EC 2.6.1.16). Catalysed by glutamine---fructose-6-phosphate transaminase (isomerizing): MCB1EB_0090.
(2) D-Glucosamine 6-phosphate <=> alpha-D-Glucosamine 1-phosphate. alpha-D-Glucosamine 1-phosphate <=> D-Glucosamine 6-phosphate (R02060, EC 5.4.2.10). Catalysed by phosphoglucosamine mutase: MCB1EB_2067.
(3) alpha-D-Glucosamine 1-phosphate => N-Acetyl-alpha-D-glucosamine 1-phosphate. Acetyl-CoA + alpha-D-Glucosamine 1-phosphate <=> CoA + N-Acetyl-alpha-D-glucosamine 1-phosphate (R05332, EC 2.3.1.157). Catalysed by bifunctional UDP-N-acetylglucosamine pyrophosphorylase / glucosamine-1-phosphate N-acetyltransferase: MCB1EB_0089.
(4) N-Acetyl-alpha-D-glucosamine 1-phosphate => UDP-N-acetyl-alpha-D-glucosamine. UTP + N-Acetyl-alpha-D-glucosamine 1-phosphate <=> Diphosphate + UDP-N-acetyl-alpha-D-glucosamine (R00416, EC 2.7.7.23). Catalysed by bifunctional UDP-N-acetylglucosamine pyrophosphorylase / glucosamine-1-phosphate N-acetyltransferase: MCB1EB_0089.
(5) UDP-N-acetyl-alpha-D-glucosamine => UDP-N-acetyl-3-(1-carboxyvinyl)-D-glucosamine. Phosphoenolpyruvate + UDP-N-acetyl-alpha-D-glucosamine <=> UDP-N-acetyl-3-(1-carboxyvinyl)-D-glucosamine + Orthophosphate (R00660, EC 2.5.1.7). Catalysed by UDP-N-acetylglucosamine 1-carboxyvinyltransferase: MCB1EB_0288.
(6) UDP-N-acetyl-3-(1-carboxyvinyl)-D-glucosamine => UDP-N-acetylmuramate. UDP-N-acetylmuramate + NAD+ <=> UDP-N-acetyl-3-(1-carboxyvinyl)-D-glucosamine + NADH + H+ (R03191, EC 1.3.1.98). Catalysed by UDP-N-acetylmuramate dehydrogenase: MCB1EB_2158. Alternatively: UDP-N-acetylmuramate + NADP+ <=> UDP-N-acetyl-3-(1-carboxyvinyl)-D-glucosamine + NADPH + H+ (R03192, EC 1.3.1.98). Catalysed by UDP-N-acetylmuramate dehydrogenase: MCB1EB_2158.

## UDP-MurNAc biosynthesis, anhMurNAc => UDP-MurNAc (module M00996, complete in this genome)
(1) 1,6-Anhydro-N-acetyl-beta-muramate => N-Acetylmuramic acid 6-phosphate. ATP + 1,6-Anhydro-N-acetyl-beta-muramate + H2O <=> ADP + N-Acetylmuramic acid 6-phosphate (R12755, EC 2.7.1.170). Catalysed by anhydro-N-acetylmuramic acid kinase: MCB1EB_1947.
(2) N-Acetylmuramic acid 6-phosphate => N-Acetylmuramate. N-Acetylmuramic acid 6-phosphate + H2O <=> N-Acetylmuramate + Orthophosphate (R11785, EC 3.1.3.105). Catalysed by N-acetyl-D-muramate 6-phosphate phosphatase: MCB1EB_1768.
(3) N-Acetylmuramate => N-Acetylmuramic acid alpha-1-phosphate. N-Acetylmuramate + ATP <=> N-Acetylmuramic acid alpha-1-phosphate + ADP (R11024, EC 2.7.1.221). Catalysed by N-acetylmuramate 1-kinase: MCB1EB_1937.
(4) N-Acetylmuramic acid alpha-1-phosphate => UDP-N-acetylmuramate. N-Acetylmuramic acid alpha-1-phosphate + UTP <=> UDP-N-acetylmuramate + Diphosphate (R11025, EC 2.7.7.99). Catalysed by N-acetyl-alpha-D-muramate 1-phosphate uridylyltransferase: MCB1EB_1939.

## UDP-Glc biosynthesis, Glc => UDP-Glc (module M00549, partly present)
(1) alpha-D-Glucose => alpha-D-Glucose 6-phosphate. Reaction R01786 or R02189. No gene is listed for this step.
(2) alpha-D-Glucose 6-phosphate <=> D-Glucose 1-phosphate. D-Glucose 1-phosphate <=> alpha-D-Glucose 6-phosphate (R00959, EC 5.4.2.2). Catalysed by phosphomannomutase / phosphoglucomutase: MCB1EB_1779.
(3) D-Glucose 1-phosphate <=> UDP-glucose. UTP + D-Glucose 1-phosphate <=> Diphosphate + UDP-glucose (R00289, EC 2.7.7.9). Catalysed by UTP--glucose-1-phosphate uridylyltransferase: MCB1EB_0162.

## GDP-Man biosynthesis, Fru-6P => GDP-Man (module M01000, partly present)
(1) D-Fructose 6-phosphate <=> D-Mannose 6-phosphate. D-Mannose 6-phosphate <=> D-Fructose 6-phosphate (R00772, EC 5.3.1.8). Catalysed by glucose/mannose-6-phosphate isomerase: MCB1EB_0917.
(2) D-Mannose 6-phosphate <=> D-Mannose 1-phosphate (R01818, EC 5.4.2.8). Catalysed by phosphomannomutase / phosphoglucomutase: MCB1EB_1779.
(3) D-Mannose 1-phosphate <=> GDP-mannose. Reaction R00885. No gene is listed for this step.

## Further reactions
* UDP-glucose => UDP-glucuronate. UDP-glucose + H2O + 2 NAD+ <=> UDP-glucuronate + 2 NADH + 2 H+ (R00286, EC 1.1.1.22). Catalysed by UDPglucose 6-dehydrogenase: MCB1EB_1752.
* UDP-glucose <=> UDP-alpha-D-galactose (R00291, EC 5.1.3.2). Catalysed by UDP-glucose 4-epimerase: MCB1EB_1780.
* N-Acetyl-D-glucosamine 6-phosphate => D-Glucosamine 6-phosphate. N-Acetyl-D-glucosamine 6-phosphate + H2O <=> D-Glucosamine 6-phosphate + Acetate (R02059, EC 3.5.1.25). Catalysed by N-acetylglucosamine-6-phosphate deacetylase: MCB1EB_2123.
* N-Acetyl-D-glucosamine => N-Acetyl-alpha-D-glucosamine 1-phosphate. N-Acetyl-D-glucosamine + ATP <=> N-Acetyl-alpha-D-glucosamine 1-phosphate + ADP (R08968, EC 2.7.1.162, 2.7.1.-). Catalysed by N-acetylmuramate 1-kinase: MCB1EB_1937.
* D-Glucosamine => D-Glucosamine 6-phosphate. ATP + D-Glucosamine <=> ADP + D-Glucosamine 6-phosphate (R01961, EC 2.7.1.8). Catalysed by glucosamine kinase: MCB1EB_2189.
* Chitobiose => N-Acetyl-D-glucosamine. Chitobiose + H2O <=> 2 N-Acetyl-D-glucosamine (R00022, EC 3.2.1.52). Catalysed by beta-N-acetylhexosaminidase: MCB1EB_0656.
* alpha-D-Glucose 6-phosphate <=> beta-D-Fructose 6-phosphate (R02740, EC 5.3.1.9). Catalysed by glucose-6-phosphate isomerase: MCB1EB_1257; glucose/mannose-6-phosphate isomerase: MCB1EB_0917.
* alpha-D-Glucose 6-phosphate <=> D-Fructose 6-phosphate (R13199, EC 5.3.1.9). Catalysed by glucose-6-phosphate isomerase: MCB1EB_1257; glucose/mannose-6-phosphate isomerase: MCB1EB_0917.
* D-Mannose => D-Mannose 6-phosphate. Protein N(pi)-phospho-L-histidine + D-Mannose <=> Protein histidine + D-Mannose 6-phosphate (R02630, EC 2.7.1.191). Catalysed by mannose PTS system EIIA component: MCB1EB_2197.

## Other genes on the map
* MCB1EB_0466: lipid a biosynthesis protein [K10012; EC 2.4.2.53]
* polysaccharide deacetylase (MCB1EB_0463): protein [K13014; EC 3.5.1.-]
* MCB1EB_0373: CDP-6-deoxy-delta-3,4-glucoseen reductase [K00523; EC 1.17.1.1]

## Modules complete in this genome
* UDP-GlcNAc biosynthesis, prokaryotes, Fru-6P => UDP-GlcNAc (M00909)
* UDP-MurNAc biosynthesis, Fru-6P => UDP-MurNAc (M00995)
* UDP-MurNAc biosynthesis, anhMurNAc => UDP-MurNAc (M00996)
